Pathway: Aminobenzoate degradation - Citrobacter portucalensis
KEGG pathway cpot00627
Organism: Citrobacter portucalensis (Prokaryotes > Bacteria > Enterobacteria > Citrobacter)
The steps and any description are KEGG's general ones. This genome's genes are matched to them by orthology.
Class: Metabolism > Xenobiotics biodegradation and metabolism

## Reactions
* Benzoyl phosphate => Benzoate. Benzoyl phosphate + H2O <=> Benzoate + Orthophosphate (R01421, EC 3.6.1.7). Catalysed by acylphosphatase: FOB25_02925.
* Phenol => 4-Hydroxybenzoate. 4-Hydroxybenzoate <=> Phenol + CO2 (R01238, EC 4.1.1.61). Catalysed by vanillate/4-hydroxybenzoate decarboxylase subunit C: FOB25_16420; flavin prenyltransferase: FOB25_16415, FOB25_18735; vanillate/4-hydroxybenzoate decarboxylase subunit D: FOB25_16425.
* Crotonoyl-CoA => (S)-3-Hydroxybutanoyl-CoA. (S)-3-Hydroxybutanoyl-CoA <=> Crotonoyl-CoA + H2O (R03026, EC 4.2.1.17). Catalysed by enoyl-CoA hydratase: FOB25_01995.
* 3-Hydroxy-5-oxohexanoate => 3-Hydroxy-5-oxohexanoyl-CoA. 3-Hydroxy-5-oxohexanoate + Acetyl-CoA <=> 3-Hydroxy-5-oxohexanoyl-CoA + Acetate (R07832, EC 2.8.3.8). Catalysed by acetate CoA-transferase: FOB25_01120.
